A KEGG organism pathway
Organism: Bacillus megaterium NBRC 15308 = ATCC 14581 (Prokaryotes > Bacteria > Bacilli > Priestia)
The steps and any description are KEGG's general ones. This genome's genes are matched to them by orthology.

Reaction sequence 1
1. GTP => 2,5-Diamino-6-(5-phospho-D-ribosylamino)pyrimidin-4(3H)-one. GTP + 4 H2O <=> Formate + 2,5-Diamino-6-(5-phospho-D-ribosylamino)pyrimidin-4(3H)-one + 2 Orthophosphate (R00425, EC 3.5.4.25). Catalysed by GTP cyclohydrolase II: BG04_4261; 3,4-dihydroxy 2-butanone 4-phosphate synthase / GTP cyclohydrolase II: ribA (BG04_3592).
2. 2,5-Diamino-6-(5-phospho-D-ribosylamino)pyrimidin-4(3H)-one => 5-Amino-6-(5'-phosphoribosylamino)uracil. 2,5-Diamino-6-(5-phospho-D-ribosylamino)pyrimidin-4(3H)-one + H2O <=> 5-Amino-6-(5'-phosphoribosylamino)uracil + Ammonia (R03459, EC 3.5.4.26). Catalysed by diaminohydroxyphosphoribosylaminopyrimidine deaminase / 5-amino-6-(5-phosphoribosylamino)uracil reductase: ribD (BG04_4262).
3. 5-Amino-6-(5'-phosphoribosylamino)uracil => 5-Amino-6-(5'-phospho-D-ribitylamino)uracil. 5-Amino-6-(5'-phospho-D-ribitylamino)uracil + NADP+ <=> 5-Amino-6-(5'-phosphoribosylamino)uracil + NADPH + H+ (R03458, EC 1.1.1.193). Catalysed by diaminohydroxyphosphoribosylaminopyrimidine deaminase / 5-amino-6-(5-phosphoribosylamino)uracil reductase: ribD.
4. 5-Amino-6-(5'-phospho-D-ribitylamino)uracil => 5-Amino-6-(1-D-ribitylamino)uracil. 5-Amino-6-(5'-phospho-D-ribitylamino)uracil + H2O <=> 5-Amino-6-(1-D-ribitylamino)uracil + Orthophosphate (R07280, EC 3.1.3.104). Catalysed by 5-amino-6-(5-phospho-D-ribitylamino)uracil phosphatase: BG04_2963, BG04_4272.
5. New starting compound: D-Ribulose 5-phosphate => L-3,4-Dihydroxybutan-2-one 4-phosphate. D-Ribulose 5-phosphate <=> L-3,4-Dihydroxybutan-2-one 4-phosphate + Formate (R07281, EC 4.1.99.12). Catalysed by 3,4-dihydroxy 2-butanone 4-phosphate synthase / GTP cyclohydrolase II: ribA.
6. 5-Amino-6-(1-D-ribitylamino)uracil + L-3,4-Dihydroxybutan-2-one 4-phosphate => 6,7-Dimethyl-8-(D-ribityl)lumazine. 5-Amino-6-(1-D-ribitylamino)uracil + L-3,4-Dihydroxybutan-2-one 4-phosphate <=> 6,7-Dimethyl-8-(D-ribityl)lumazine + 2 H2O + Orthophosphate (R04457, EC 2.5.1.78). Catalysed by 6,7-dimethyl-8-ribityllumazine synthase: ribH (BG04_3593).
7. 6,7-Dimethyl-8-(D-ribityl)lumazine => Riboflavin. 2 6,7-Dimethyl-8-(D-ribityl)lumazine <=> Riboflavin + 5-Amino-6-(1-D-ribitylamino)uracil (R00066, EC 2.5.1.9). Catalysed by riboflavin synthase: ribE (BG04_3591).
8. Riboflavin => FMN. ATP + Riboflavin <=> ADP + FMN (R00549, EC 2.7.1.26). Catalysed by riboflavin kinase: BG04_4372; riboflavin kinase / FMN adenylyltransferase: ribF (BG04_1064), BG04_469.
9. FMN => FAD. ATP + FMN <=> Diphosphate + FAD (R00161, EC 2.7.7.2). Catalysed by riboflavin kinase / FMN adenylyltransferase: ribF, BG04_469.

Further reactions
* FMN => Reduced FMN. Reduced FMN + NAD+ <=> FMN + NADH + H+ (R05705, EC 1.5.1.39). Catalysed by FMN reductase [NAD(P)H]: nfrA2 (BG04_5560).
* Reduced FMN => Dimethylbenzimidazole. Reduced FMN + Oxygen <=> Dimethylbenzimidazole + D-Erythrose 4-phosphate + H2O (R09083, EC 1.13.11.79). Catalysed by 5,6-dimethylbenzimidazole synthase: bluB (BG04_3258).
* Dimethylallyl phosphate + Reduced FMN => Prenylated FMNH2. Dimethylallyl phosphate + Reduced FMN <=> Prenylated FMNH2 + Orthophosphate (R11225, EC 2.5.1.129). Catalysed by flavin prenyltransferase: bsdB (BG04_5095).
* FMN => Reduced FMN. Reduced FMN + NADP+ <=> FMN + NADPH + H+ (R05706, EC 1.5.1.38, 1.5.1.39). Catalysed by FMN reductase: ssuE (BG04_1705), BG04_4365; FMN reductase (NADPH): nfrA1 (BG04_5498); FMN reductase [NAD(P)H]: nfrA2.
* FAD => FADH2. FAD + NADPH + H+ <=> FADH2 + NADP+ (R09520, EC 1.5.1.45). Catalysed by FAD reductase [NAD(P)H]: BG04_468.
* FAD => FADH2. FADH2 + NAD+ <=> FAD + NADH + H+ (R09748, EC 1.5.1.45). Catalysed by FAD reductase [NAD(P)H]: BG04_468.
* Dimethylallyl diphosphate => Dimethylallyl phosphate. Dimethylallyl diphosphate + H2O <=> Dimethylallyl phosphate + Orthophosphate (R12896, EC 3.6.1.-). Catalysed by ADP-ribose diphosphatase: nudF (BG04_1318).
* Prenol => Dimethylallyl phosphate. Prenol + ATP <=> Dimethylallyl phosphate + ADP (R12897, EC 2.7.1.-). Catalysed by hydroxyethylthiazole kinase: thiM (BG04_4467).

Compounds on the reference map, across all species
FAD; GTP; FMN; D-Ribulose 5-phosphate; Dimethylallyl diphosphate; Riboflavin; Ribitol; Reduced riboflavin; 5-Amino-6-(5'-phosphoribosylamino)uracil; 2,5-Diamino-6-(5-phospho-D-ribosylamino)pyrimidin-4(3H)-one; FADH2; Prenol; Lumichrome; Reduced FMN; Dimethylbenzimidazole; 6,7-Dimethyl-8-(D-ribityl)lumazine; 5-Amino-6-(5'-phospho-D-ribitylamino)uracil; 5-Amino-6-(1-D-ribitylamino)uracil; 7-Hydroxy-6-methyl-8-ribityllumazine; L-3,4-Dihydroxybutan-2-one 4-phosphate; 2-Amino-5-formylamino-6-(5-phospho-D-ribosylamino)pyrimidin-4(3H)-one; 2,5-Diamino-6-(5-phospho-D-ribitylamino)pyrimidin-4(3H)-one; Dimethylallyl phosphate; Prenylated FMNH2

Name of this pathway: Riboflavin metabolism - Bacillus megaterium NBRC 15308 = ATCC 14581
KEGG pathway bmeg00740
Class: Metabolism > Metabolism of cofactors and vitamins

Modules complete in this genome
* Riboflavin biosynthesis, plants and bacteria, GTP => riboflavin/FMN/FAD (M00125)

Related pathways
* Pentose phosphate pathway; Pentose and glucuronate interconversions; Purine metabolism; Porphyrin metabolism; Terpenoid backbone biosynthesis
